Organism: Zea mays
Source: MapMan bin assignment (MapMan store resource 537)

Genes assigned to this bin (1):
- LOC100191943 (uncharacterized LOC100191943)

MapMan bin: RNA biosynthesis > DNA-dependent RNA polymerase complexes > RNA polymerase III complex > subunit NRPC3
Identifier: 15.1.3.3
Parent bin: RNA biosynthesis > DNA-dependent RNA polymerase complexes > RNA polymerase III complex
